Phytohormone action > auxin > perception and signal transduction
Punica granatum, MapMan bin assignment (PLAZA 5.0)

Identifier: 11.2.2
Parent bin: Phytohormone action > auxin
Child terms with annotated genes: Phytohormone action > auxin > perception and signal transduction > substrate adaptor of SCF ubiquitin ligase (TIR1/AFB) (5); Phytohormone action > auxin > perception and signal transduction > transcriptional repressor (IAA/AUX) (24); Phytohormone action > auxin > perception and signal transduction > transcriptional co-repressor (TPL/TPR) (5); Phytohormone action > auxin > perception and signal transduction > signal mediator (ARF7/ARF19) (2)

Phytohormone action > auxin > perception and signal transduction > substrate adaptor of SCF ubiquitin ligase (TIR1/AFB) (5):
PGR004G0904 PGR031G1714 PGR042G0111 PGR044G2028 PGR083G2132

Phytohormone action > auxin > perception and signal transduction > transcriptional repressor (IAA/AUX) (24):
- PGR004G0918
- PGR004G2001
- PGR004G2220
- PGR004G2247
- PGR004G2591
- PGR004G2873
- PGR009G0001
- PGR031G0003
- PGR031G0139
- PGR031G1613
- PGR031G2925
- PGR044G0445
- PGR044G0453
- PGR044G1806
- PGR102G0813
- PGR102G0861
- PGR102G1794
- PGR102G2122
- PGR102G2377
- PGR119G0123
- PGR142G0978
- PGR142G1315
- PGR142G1412
- PGR142G3712

Phytohormone action > auxin > perception and signal transduction > transcriptional co-repressor (TPL/TPR) (5):
- PGR102G0035
- PGR031G0004
- PGR142G2654
- PGR142G1222
- PGR031G0793

Phytohormone action > auxin > perception and signal transduction > signal mediator (ARF7/ARF19) (2):
- PGR044G1173
- PGR044G2644
